Mycolicibacterium novocastrense UDSM_BC02
=========================================

Carbohydrate-active enzymes of this genome, by CAZy family (locus or protein name [GenBank protein]).
Taxonomy ID: 59813
Lineage: cellular organisms; Bacteria; Bacillati; Actinomycetota; Actinomycetes; Mycobacteriales; Mycobacteriaceae; Mycolicibacterium
Glycoside Hydrolases (GH) in 33 proteins; GlycosylTransferases (GT) in 32 proteins; Carbohydrate Esterases (CE) in 11 proteins; Carbohydrate-Binding Modules (CBM) in 2 proteins

GH1 (1): M4D79_06510 [UUO02892.1]
GH3 (2): M4D79_26405 [UUO01811.1]; M4D79_21095 [UUO04159.1]
GH6 (1): M4D79_27640 [UUO01965.1]
GH13 (2): M4D79_08470 [UUO03153.1]; M4D79_09105 [UUO03238.1]
GH15 (1): M4D79_11220 [UUO03512.1]
GH16 (1): M4D79_23355 [UUO04186.1]
GH38 (1): M4D79_22470 [UUO01279.1]
GH39 (1): M4D79_24970 [UUO01614.1]
GH57 (1): M4D79_18460 [UUO04124.1]
GH63 (1): M4D79_00040 [UUO02089.1]
GH65 (1): M4D79_04875 [UUO02700.1]
GH76 (1): M4D79_25165 [UUO01639.1]
GH79 (2): M4D79_27515 (fragment) [UUO01950.1]; M4D79_27505 (fragment) [UUO01948.1]
GH87 (1): M4D79_25420 [UUO01677.1]
GH178 (1): M4D79_00955 [UUO02220.1]
GH183 (4): M4D79_23610 [UUO01431.1]; M4D79_11430 [UUO03532.1]; M4D79_11775 [UUO04049.1]; M4D79_10615 [UUO03428.1]
GHnc (9): M4D79_28030 [UUO02018.1]; M4D79_10945 [UUO03472.1]; M4D79_10950 [UUO04039.1]; M4D79_10095 [UUO03365.1]; M4D79_07195 [UUO02989.1]; M4D79_05710 [UUO02787.1]; M4D79_10900 [UUO04038.1]; M4D79_05585 [UUO02770.1]; M4D79_10895 [UUO03467.1]
GT1 (5): M4D79_11730 (fragment) [UUO03580.1]; M4D79_18020 [UUO00722.1]; M4D79_26785 [UUO01849.1]; M4D79_17005 [UUO00584.1]; M4D79_27695 [UUO01969.1]
GT2 (6): M4D79_20360 [UUO01024.1]; M4D79_24040 [UUO01488.1]; M4D79_20510 [UUO01043.1]; M4D79_06905 [UUO02946.1]; M4D79_20525 [UUO01045.1]; M4D79_15720 [UUO04090.1]
GT4 (8): M4D79_06900 (fragment) [UUO02945.1]; M4D79_07120 (GlgA) [UUO02977.1]; M4D79_12410 [UUO04058.1]; M4D79_24980 [UUO01616.1]; M4D79_24990 (fragment) [UUO01618.1]; M4D79_20530 [UUO01046.1]; M4D79_18465 [UUO00769.1]; M4D79_24360 (fragment) [UUO04202.1]
GT9 (2): M4D79_20505 [UUO01042.1]; M4D79_20480 (fragment) [UUO04152.1]
GT28 (1): M4D79_12555 (MurG) (fragment) [UUO03691.1]
GT51 (1): M4D79_28465 [UUO04267.1]
GT83 (3): M4D79_14205 (fragment) [UUO03865.1]; M4D79_14210 (fragment) [UUO03866.1]; M4D79_14215 (fragment) [UUO03867.1]
GT87 (3): M4D79_12445 [UUO03679.1]; M4D79_25375 (fragment) [UUO01669.1]; M4D79_06725 [UUO02917.1]
GT89 (1): M4D79_01575 [UUO03895.1]
GT119 (1): M4D79_00285 [UUO02118.1]
GTnc (1): M4D79_20535 [UUO01047.1]
CE1 (4): M4D79_15740 [UUO00440.1]; M4D79_06005 [UUO03956.1]; M4D79_01590 [UUO03896.1]; M4D79_08020 [UUO03094.1]
CE4 (1): M4D79_06290 [UUO02868.1]
CE5 (4): M4D79_21560 [UUO01189.1]; M4D79_03645 (fragment) [UUO02556.1]; M4D79_10775 [UUO03453.1]; M4D79_07895 [UUO03077.1]
CE14 (2): M4D79_06180 (McA) [UUO02855.1]; M4D79_06965 (MshB) [UUO02957.1]
CBM48+GH13 (2): M4D79_26905 (GlgX) [UUO01869.1]; M4D79_09100 (GlgB) [UUO03237.1]